Pyrimidine degradation in Prochlorococcus marinus MIT 9313

Genome GCF_000011485.1 (Cyanobacteriota); 2 of 7 orthologous groups present.

- RidA, Enamine deaminase RidA (COG0251; EC 3.5.99.10): AKG35_RS06400 (WP_011825483.1, 132 aa)
  (1) 2-iminobutanoate + H2O = 2-oxobutanoate + NH4(+). (2) 2-iminopropanoate + H2O = pyruvate + NH4(+)
- RutF, NADH-flavin reductase (COG1853; EC 1.5.1.42): AKG35_RS03775 (WP_041384326.1, 160 aa), AKG35_RS11530 (WP_011131528.1, 591 aa), AKG35_RS11535 (WP_011131529.1, 615 aa)
  FMNH2 + NAD(+) = FMN + NADH + 2 H(+)
Not found in this genome: SsuD (COG2141), PncA (COG1335), NfnB (COG0778), YdfG (COG4221), UraA (COG2233)
